L-leucine biosynthesis in Sedimentisphaera salicampi

Class: Amino-acid biosynthesis. Proteins placed by automatic annotation (unreviewed entries).

Sub-pathway: L-leucine from 3-methyl-2-oxobutanoate
Step 1 of 4: 2-isopropylmalate synthase (EC 2.3.3.13). Genes: leuA_1 (STSP1_00476, A0A1W6LK20)
  3-methyl-2-oxobutanoate + acetyl-CoA + H2O = (2S)-2-isopropylmalate + CoA + H(+) [RHEA:21524]
Step 2 of 4: 3-isopropylmalate dehydratase (EC 4.2.1.33). Genes: dmdA (STSP1_00477, A0A1W6LK29), dmdB (STSP1_01160, A0A1W6LLW7)
  (2R,3S)-3-isopropylmalate = (2S)-2-isopropylmalate [RHEA:32287]
Step 4 of 4: branched-chain-amino-acid transaminase (EC 2.6.1.42). Genes: ilvE (STSP1_00006, A0A1W6LIS6)
  L-leucine + 2-oxoglutarate = 4-methyl-2-oxopentanoate + L-glutamate [RHEA:18321]
  L-valine + 2-oxoglutarate = 3-methyl-2-oxobutanoate + L-glutamate [RHEA:24813]
  L-isoleucine + 2-oxoglutarate = (S)-3-methyl-2-oxopentanoate + L-glutamate [RHEA:24801]
